Organism: Podospora anserina S mat+. Proteins placed by automatic annotation (unreviewed entries).

Sub-pathway: FMN from riboflavin (ATP route)
Step 1 of 1: riboflavin kinase (EC 2.7.1.26). Genes: A0A090CS84, A0A090D6Y1
  riboflavin + ATP = FMN + ADP + H(+) [RHEA:14357]

Pathway: FMN biosynthesis (cofactor biosynthesis) in Podospora anserina S mat+.
